Organism: Trinickia soli. Proteins placed by automatic annotation (unreviewed entries).

Member: glycerol-3-phosphate dehydrogenase [NAD(P)(+)] (EC 1.1.1.94); glycerol-3-phosphate dehydrogenase (NAD(+)) (EC 1.1.1.8). Genes: gpsA (C0Z19_10825, A0A2N7W7Q6)
  sn-glycerol 3-phosphate + NAD(+) = dihydroxyacetone phosphate + NADH + H(+) [RHEA:11092]
  sn-glycerol 3-phosphate + NADP(+) = dihydroxyacetone phosphate + NADPH + H(+) [RHEA:11096]

Pathway: glycerophospholipid metabolism (membrane lipid metabolism) in Trinickia soli.
